A KEGG organism pathway
Organism: Weissella diestrammenae (Prokaryotes > Bacteria > Bacilli > Weissella)
The steps and any description are KEGG's general ones. This genome's genes are matched to them by orthology.

Genes
uvrA (H9L19_04580): excinuclease ABC subunit UvrA [K03701]
uvrB (H9L19_07095): excinuclease ABC subunit UvrB [K03702]
H9L19_05580: AAA family ATPase [K03657; EC 5.6.2.4]
pcrA (H9L19_07065): DNA helicase PcrA [K03657; EC 5.6.2.4]
polA (H9L19_00260): DNA polymerase I [K02335; EC 2.7.7.7]
ligA (H9L19_07070): NAD-dependent DNA ligase LigA [K01972; EC 6.5.1.2]

This pathway is Nucleotide excision repair - Weissella diestrammenae.
KEGG pathway wdi03420
Class: Genetic Information Processing > Replication and repair
